Spermidine biosynthesis in Tindallia californiensis

Class: Amine and polyamine biosynthesis. Proteins placed by automatic annotation (unreviewed entries).

Sub-pathway: spermidine from putrescine
Step 1 of 1: spermidine synthase (EC 2.5.1.16). Genes: speE (SAMN05192546_101174, A0A1H3ILE1)
  S-adenosyl 3-(methylsulfanyl)propylamine + putrescine = S-methyl-5'-thioadenosine + spermidine + H(+) [RHEA:12721]
